L-arginine biosynthesis in Leishmania major

Class: Amino-acid biosynthesis. Proteins placed by automatic annotation (unreviewed entries).

Sub-pathway: carbamoyl phosphate from bicarbonate
Step 1 of 1: carbamoyl-phosphate synthase (glutamine-hydrolyzing) (EC 6.3.5.5); carbamoyl-phosphate synthase (ammonia) (EC 6.3.4.16). Genes: LMJF_16_0590 (Q4QEW0)
  hydrogencarbonate + L-glutamine + 2 ATP + H2O = carbamoyl phosphate + L-glutamate + 2 ADP + phosphate + 2 H(+) [RHEA:18633]
  hydrogencarbonate + NH4(+) + 2 ATP = carbamoyl phosphate + 2 ADP + phosphate + 2 H(+) [RHEA:18029]

Not placed at a step:
Other members. Genes: LMJF_23_0260 (Q4QBE8)
